CTP biosynthesis via de novo pathway in Rahnella woolbedingensis

Class: Pyrimidine metabolism. Proteins placed by automatic annotation (unreviewed entries).

Sub-pathway: UDP from UMP (UMPK route)
Step 1 of 1: UMP kinase (EC 2.7.4.22). Genes: pyrH (D6C13_21485, A0A419N3V4)
  UMP + ATP = UDP + ADP [RHEA:24400]

Sub-pathway: CTP from UDP
Step 2 of 2: CTP synthase (glutamine hydrolyzing) (EC 6.3.4.2). Genes: D6C13_05485 (A0A419NCR6), D6C13_03960 (A0A419ND69), D6C13_00510 (A0A419NF73)
  UTP + L-glutamine + ATP + H2O = CTP + L-glutamate + ADP + phosphate + 2 H(+) [RHEA:26426]
Step 2 of 2: CTP synthase (glutamine hydrolyzing) (EC 6.3.4.2). Genes: pyrG (D6C13_18960, A0A419N4Q7)
  UTP + L-glutamine + ATP + H2O = CTP + L-glutamate + ADP + phosphate + 2 H(+) [RHEA:26426]
  L-glutamine + H2O = L-glutamate + NH4(+) [RHEA:15889]
  UTP + NH4(+) + ATP = CTP + ADP + phosphate + 2 H(+) [RHEA:16597]
